L-phenylalanine biosynthesis in Parablautia intestinalis

Class: Amino-acid biosynthesis. Proteins placed by automatic annotation (unreviewed entries).

Sub-pathway: phenylpyruvate from prephenate
Step 1 of 1: prephenate dehydratase (EC 4.2.1.51); chorismate mutase (EC 5.4.99.5). Genes: pheA (D7V94_02250, A0A3A9B1X5)
  prephenate + H(+) = 3-phenylpyruvate + CO2 + H2O [RHEA:21648]
  chorismate = prephenate [RHEA:13897]
